Organism: Sphingomonas oligophenolica. Proteins placed by automatic annotation (unreviewed entries).

Sub-pathway: phosphatidylethanolamine from CDP-diacylglycerol
Step 2 of 2: phosphatidylserine decarboxylase (EC 4.1.1.65). Genes: psd (EAH84_02725, A0A502CN52)
  a 1,2-diacyl-sn-glycero-3-phospho-L-serine + H(+) = a 1,2-diacyl-sn-glycero-3-phosphoethanolamine + CO2 [RHEA:20828]

Pathway: phosphatidylethanolamine biosynthesis (phospholipid metabolism) in Sphingomonas oligophenolica.
